A KEGG organism pathway
Organism: Rhizobium acidisoli (Prokaryotes > Bacteria > Alphaproteobacteria > Rhizobium)
Derived from the reference map by orthology, which does not show that the pathway is active here.

Interactions and regulation (reference wiring, genes placed by orthology):
Key: -> activation, -| inhibition, => induced expression, =| repressed expression, --- binding, -+- dissociation, ..> indirect effect, -/- lost interaction, ... state change.
CO657_13550 [cinI] is linked to CO657_13545 [cinR] via N-(3-Hydroxy-7-cis-tetradecenoyl)homoserine lactone
CO657_13545 [cinR] => CO657_13550 [cinI]
CO657_27805 [raiI] is linked to CO657_27800 [raiR] via N-Hexanoyl-L-homoserine lactone/N-Heptanoylhomoserine lactone/N-Octanoyl-L-homoserine lactone
CO657_27800 [raiR] => CO657_27805 [raiI]
CO657_16055 [crp]/CO657_16105 [crp]/CO657_33085 [crp] => CO657_12450 [zur]

Genes:
CO657_08280: RNA chaperone Hfq [K03666]
CO657_10045: 3-deoxy-7-phosphoheptulonate synthase [K01626; EC 2.5.1.54]
CO657_10080: 3-deoxy-7-phosphoheptulonate synthase class II [K01626; EC 2.5.1.54]
CO657_12525: PhzF family phenazine biosynthesis protein [K06998; EC 5.3.3.17]
CO657_16685: PhzF family phenazine biosynthesis protein [K06998; EC 5.3.3.17]
CO657_29860: response regulator transcription factor [K07667]
CO657_19640: LuxR family transcriptional regulator [K07782]
CO657_33215: LuxR family transcriptional regulator [K07782]
CO657_24085: antibiotic biosynthesis monooxygenase [K11530; EC 5.3.1.32]
CO657_13550: N-acyl-L-homoserine lactone (AHL) synthase [K20248; EC 2.3.1.184]
CO657_13545: LuxR family transcriptional regulator [K20252]
CO657_27805: GNAT family N-acetyltransferase [K20249; EC 2.3.1.184]
CO657_27800: LuxR family transcriptional regulator [K25873]
CO657_34960: ABC transporter substrate-binding protein [K02055]
CO657_35835: ABC transporter substrate-binding protein [K02055]
CO657_13385: ABC transporter substrate-binding protein [K02055]
CO657_13500: extracellular solute-binding protein [K02055]
CO657_16225: ABC transporter substrate-binding protein [K02055]
CO657_17605: extracellular solute-binding protein [K02055]
CO657_21185: ABC transporter substrate-binding protein [K02055]
CO657_33325: extracellular solute-binding protein [K02055]
CO657_34970: ABC transporter permease [K02053]
CO657_13395: ABC transporter permease [K02053]
CO657_13490: ABC transporter permease [K02053]
CO657_16235: ABC transporter permease [K02053]
CO657_17620: ABC transporter permease [K02053]
CO657_21170: ABC transporter permease [K02053]
CO657_34965: ABC transporter permease [K02054]
CO657_13390: ABC transporter permease subunit [K02054]
CO657_13495: ABC transporter permease [K02054]
CO657_16230: ABC transporter permease [K02054]
CO657_17615: ABC transporter permease [K02054]
CO657_21175: ABC transporter permease [K02054]
CO657_34975: ABC transporter ATP-binding protein [K02052]
CO657_35830: ABC transporter ATP-binding protein [K02052]
CO657_13400: ABC transporter ATP-binding protein [K02052]
CO657_13505: ABC transporter ATP-binding protein [K02052]
CO657_16240: ABC transporter ATP-binding protein [K02052]
CO657_17610: ABC transporter ATP-binding protein [K02052]
CO657_21180: ABC transporter ATP-binding protein [K02052]
CO657_35930: ABC transporter permease [K01999]
CO657_09625: ABC transporter substrate-binding protein [K01999]
CO657_14470: branched-chain amino acid ABC transporter substrate-binding protein [K01999]
CO657_15725: branched-chain amino acid ABC transporter substrate-binding protein [K01999]
CO657_16335: ABC transporter substrate-binding protein [K01999]
CO657_27530: ABC transporter substrate-binding protein [K01999]
CO657_29775: ABC transporter substrate-binding protein [K01999]
CO657_33985: branched-chain amino acid ABC transporter substrate-binding protein [K01999]
CO657_35920: branched-chain amino acid ABC transporter permease [K01997]
CO657_05730: branched-chain amino acid ABC transporter permease [K01997]
CO657_15750: branched-chain amino acid ABC transporter permease [K01997]
CO657_16340: branched-chain amino acid ABC transporter permease [K01997]
CO657_27545: branched-chain amino acid ABC transporter permease [K01997]
CO657_29760: branched-chain amino acid ABC transporter permease [K01997]
CO657_33980: branched-chain amino acid ABC transporter permease [K01997]
CO657_35925: branched-chain amino acid ABC transporter permease [K01998]
livM (CO657_15745): high-affinity branched-chain amino acid ABC transporter permease LivM [K01998]
CO657_16345: branched-chain amino acid ABC transporter permease [K01998]
CO657_27550: branched-chain amino acid ABC transporter permease [K01998]
CO657_29755: branched-chain amino acid ABC transporter permease [K01998]
CO657_33975: branched-chain amino acid ABC transporter permease [K01998]
CO657_35915: ABC transporter ATP-binding protein [K01995]
CO657_15740: ABC transporter ATP-binding protein [K01995]
CO657_16350: ABC transporter ATP-binding protein [K01995]
CO657_27535: ABC transporter ATP-binding protein [K01995]
CO657_29770: ABC transporter ATP-binding protein [K01995]
CO657_33970: ABC transporter ATP-binding protein [K01995]
CO657_35935: ABC transporter ATP-binding protein [K01996]
CO657_15735: ABC transporter ATP-binding protein [K01996]
CO657_16355: ABC transporter ATP-binding protein [K01996]
CO657_27540: ABC transporter ATP-binding protein [K01996]
CO657_29765: ABC transporter ATP-binding protein [K01996]
CO657_33965: ABC transporter ATP-binding protein [K01996]
CO657_23030: N-acyl homoserine lactonase family protein [K13075; EC 3.1.1.81]
CO657_24210: N-acyl homoserine lactonase family protein [K13075; EC 3.1.1.81]
CO657_00705: long-chain fatty acid--CoA ligase [K01897; EC 6.2.1.3]
CO657_16055: Crp/Fnr family transcriptional regulator [K10914]
CO657_16105: Crp/Fnr family transcriptional regulator [K10914]
CO657_33085: Crp/Fnr family transcriptional regulator [K10914]
CO657_12450: transcriptional repressor [K09823]
ribD (CO657_05950): bifunctional diaminohydroxyphosphoribosylaminopyrimidine deaminase/5-amino-6-(5-phosphoribosylamino)uracil reductase RibD [K11752; EC 3.5.4.26, 1.1.1.193]
CO657_29185: EamA-like transporter family protein [K09936]
CO657_29190: EamA-like transporter family protein [K09936]
CO657_14500: peptide ABC transporter substrate-binding protein [K15580]
CO657_14505: ABC transporter permease subunit [K15581]
CO657_14510: ABC transporter permease subunit [K15582]
CO657_14515: ABC transporter ATP-binding protein [K15583]
CO657_14520: ATP-binding cassette domain-containing protein [K10823]
CO657_22680: peptidase domain-containing ABC transporter [K20344]
CO657_22675: HlyD family efflux transporter periplasmic adaptor subunit [K20345]
CO657_34205: ABC transporter substrate-binding protein [K02035]
CO657_34230: ABC transporter substrate-binding protein [K02035]
CO657_35465: ABC transporter substrate-binding protein [K02035]
CO657_08480: ABC transporter substrate-binding protein [K02035]
CO657_08690: ABC transporter substrate-binding protein [K02035]
CO657_19695: ABC transporter substrate-binding protein [K02035]
CO657_21525: ABC transporter substrate-binding protein [K02035]
CO657_23765: ABC transporter substrate-binding protein [K02035]
CO657_23795: ABC transporter substrate-binding protein [K02035]
CO657_23820: ABC transporter substrate-binding protein [K02035]
CO657_23865: ABC transporter substrate-binding protein [K02035]
CO657_23870: ABC transporter substrate-binding protein [K02035]
CO657_26430: ABC transporter substrate-binding protein [K02035]
CO657_26455: ABC transporter substrate-binding protein [K02035]
CO657_26615: peptide ABC transporter substrate-binding protein [K02035]
CO657_27140: ABC transporter substrate-binding protein [K02035]
CO657_28020: ABC transporter substrate-binding protein [K02035]
CO657_28810: ABC transporter substrate-binding protein [K02035]
CO657_28830: ABC transporter substrate-binding protein [K02035]
CO657_29060: ABC transporter substrate-binding protein [K02035]
CO657_29440: ABC transporter substrate-binding protein [K02035]
CO657_29550: ABC transporter substrate-binding protein [K02035]
CO657_30125: ABC transporter substrate-binding protein [K02035]
CO657_31785: ABC transporter substrate-binding protein [K02035]
CO657_33240: ABC transporter substrate-binding protein [K02035]
CO657_33425: ABC transporter substrate-binding protein [K02035]
CO657_35470: ABC transporter permease [K02033]
CO657_34210: ABC transporter permease [K02033]
CO657_08485: ABC transporter permease [K02033]
CO657_19690: ABC transporter permease [K02033]
CO657_21520: ABC transporter permease [K02033]
CO657_23770: ABC transporter permease [K02033]
CO657_23825: ABC transporter permease [K02033]
CO657_26425: ABC transporter permease [K02033]
CO657_26460: ABC transporter permease [K02033]
CO657_26660: ABC transporter permease [K02033]
CO657_27145: ABC transporter permease [K02033]
CO657_28025: ABC transporter permease [K02033]
CO657_28805: ABC transporter permease [K02033]
CO657_28835: ABC transporter permease [K02033]
CO657_29065: ABC transporter permease [K02033]
CO657_29430: ABC transporter permease [K02033]
CO657_29555: ABC transporter permease [K02033]
CO657_30130: ABC transporter permease [K02033]
CO657_31790: ABC transporter permease [K02033]
CO657_33225: ABC transporter permease [K02033]
CO657_33430: ABC transporter permease [K02033]
CO657_34215: ABC transporter permease [K02034]
CO657_35475: ABC transporter permease [K02034]
CO657_08490: ABC transporter permease [K02034]
CO657_19685: ABC transporter permease [K02034]
CO657_21515: ABC transporter permease [K02034]
CO657_23775: ABC transporter permease [K02034]
CO657_23830: ABC transporter permease [K02034]
CO657_26420: ABC transporter permease [K02034]
CO657_26465: ABC transporter permease [K02034]
CO657_26655: ABC transporter permease [K02034]
CO657_27150: ABC transporter permease [K02034]
CO657_28030: ABC transporter permease [K02034]
CO657_28800: ABC transporter permease [K02034]
CO657_28840: ABC transporter permease [K02034]
CO657_29070: ABC transporter permease [K02034]
CO657_29425: ABC transporter permease [K02034]
CO657_29560: ABC transporter permease [K02034]
CO657_30135: ABC transporter permease [K02034]
CO657_31795: ABC transporter permease [K02034]
CO657_33230: ABC transporter permease [K02034]
CO657_33435: ABC transporter permease [K02034]
CO657_34220: ABC transporter ATP-binding protein [K02031]
CO657_35480: ABC transporter ATP-binding protein [K02031]
CO657_08495: ABC transporter ATP-binding protein [K02031]
CO657_19680: ABC transporter ATP-binding protein [K02031]
CO657_23780: ABC transporter ATP-binding protein [K02031]
CO657_23835: ABC transporter ATP-binding protein [K02031]
CO657_26415: ABC transporter ATP-binding protein [K02031]
CO657_26470: ABC transporter ATP-binding protein [K02031]
CO657_26650: ABC transporter ATP-binding protein [K02031]
CO657_27155: ABC transporter ATP-binding protein [K02031]
CO657_28040: ABC transporter ATP-binding protein [K02031]
CO657_28795: ABC transporter ATP-binding protein [K02031]
CO657_29075: ABC transporter ATP-binding protein [K02031]
CO657_29410: ABC transporter ATP-binding protein [K02031]
CO657_29565: ABC transporter ATP-binding protein [K02031]
CO657_30140: ABC transporter ATP-binding protein [K02031]
CO657_31780: ABC transporter ATP-binding protein [K02031]
CO657_33235: ABC transporter ATP-binding protein [K02031]
CO657_33440: ABC transporter ATP-binding protein [K02031]
CO657_28845: ABC transporter ATP-binding protein [K02031]
CO657_28850: ABC transporter ATP-binding protein [K02032]
CO657_35485: ATP-binding cassette domain-containing protein [K02032]
CO657_08500: ABC transporter ATP-binding protein [K02032]
CO657_19675: ABC transporter ATP-binding protein [K02032]
CO657_23840: ATP-binding cassette domain-containing protein [K02032]
CO657_26475: ABC transporter ATP-binding protein [K02032]
CO657_28045: ATP-binding cassette domain-containing protein [K02032]
CO657_29570: ABC transporter ATP-binding protein [K02032]
CO657_33445: ABC transporter ATP-binding protein [K02032]
yidC (CO657_00415): membrane protein insertase YidC [K03217]
secD (CO657_01525): protein translocase subunit SecD [K12257]
secE (CO657_06635): preprotein translocase subunit SecE [K03073]
secG (CO657_09200): preprotein translocase subunit SecG [K03075]
secY (CO657_06805): preprotein translocase subunit SecY [K03076]
yajC (CO657_07615): preprotein translocase subunit YajC [K03210]
secA (CO657_18195): preprotein translocase subunit SecA [K03070; EC 7.4.2.8]
secB (CO657_20260): protein-export chaperone SecB [K03071]
CO657_19195: signal recognition particle protein [K03106; EC 3.6.5.4]

The pathway described above: Quorum sensing - Rhizobium acidisoli
KEGG pathway rad02024
Class: Cellular Processes > Cellular community - prokaryotes
